A KEGG organism pathway
Organism: Actinomyces weissii (Prokaryotes > Bacteria > Actinomycetota > Actinomyces)
Derived from the reference map by orthology, which does not show that the pathway is active here.

[Genes]
- JG540_01300: 3'-5' exonuclease [K02342; EC 2.7.7.7]
- JG540_02700: DNA polymerase III subunit epsilon [K02342; EC 2.7.7.7]
- JG540_05940: DEDD exonuclease domain-containing protein [K02342; EC 2.7.7.7]
- dnaE (JG540_04165): DNA polymerase III subunit alpha [K02337; EC 2.7.7.7]
- JG540_09245: DNA polymerase III subunit delta' [K02341; EC 2.7.7.7]
- holA (JG540_06270): DNA polymerase III subunit delta [K02340; EC 2.7.7.7]
- dnaN (JG540_00010): DNA polymerase III subunit beta [K02338; EC 2.7.7.7]
- dnaB (JG540_00240): replicative DNA helicase [K02314; EC 5.6.2.3]
- JG540_04525: DNA primase [K02316; EC 2.7.7.101]
- JG540_00220: single-stranded DNA-binding protein [K03111]
- JG540_02715: ribonuclease HI [K03469; EC 3.1.26.4]
- JG540_06885: ribonuclease HII [K03470; EC 3.1.26.4]
- polA (JG540_05575): DNA polymerase I [K02335; EC 2.7.7.7]
- ligA (JG540_03335): NAD-dependent DNA ligase LigA [K01972; EC 6.5.1.2]

The pathway described above: DNA replication - Actinomyces weissii
KEGG pathway awe03030
Class: Genetic Information Processing > Replication and repair
